Organism: Rattus norvegicus (translated from human by orthology)
Evidence: text mining, prediction, high-throughput screens or automatic expansion of pathway diagrams; not curated as such by hand

Text-mined or predicted regulation:
- Transcription factors without a cited paper, each regulates transcription of [this gene product]: Fos, Gata3, Hnf4a, Tfap2c [PAZAR, DoRothEA confidence D]

Target: F1MAS7
Identifier: F1MAS7